A KEGG organism pathway
Organism: Flammeovirga pectinis (Prokaryotes > Bacteria > Bacteroidota > Flammeovirga)
Genes are placed on KEGG's reference pathway by orthology. The organism may not use every step.
Only part of this genome's gene assignments is listed here.

Reactions
Chloroacetaldehyde => Chloroacetic acid. Chloroacetaldehyde + NAD+ + H2O <=> Chloroacetic acid + NADH + H+ (R05286, EC 1.2.1.3). Catalysed by aldehyde dehydrogenase (NAD+): EI427_18685.
Chloroacetic acid => Glycolate. Chloroacetic acid + H2O <=> Glycolate + Hydrochloric acid (R05287, EC 3.8.1.2). Catalysed by 2-haloacid dehalogenase: EI427_18030.
trans-3-Chloroallyl aldehyde => trans-3-Chloroacrylic acid. trans-3-Chloroallyl aldehyde + H2O <=> trans-3-Chloroacrylic acid + 2 H+ (R05237, EC 1.2.1.3). Catalysed by aldehyde dehydrogenase (NAD+): EI427_18685.
cis-3-Chloroallyl aldehyde => cis-3-Chloroacrylic acid. cis-3-Chloroallyl aldehyde + H2O <=> cis-3-Chloroacrylic acid + 2 H+ (R05238, EC 1.2.1.3). Catalysed by aldehyde dehydrogenase (NAD+): EI427_18685.

The pathway described above: Chloroalkane and chloroalkene degradation - Flammeovirga pectinis
KEGG pathway fll00625
Class: Metabolism > Xenobiotics biodegradation and metabolism
